A KEGG organism pathway
Organism: Arcanobacterium wilhelmae (Prokaryotes > Bacteria > Actinomycetota > Arcanobacterium)
Projected from a reference pathway through KEGG orthologs, so not all of it need apply to this organism.

[Reactions]
Succinate semialdehyde => Succinate. Succinate semialdehyde + NAD+ + H2O <=> Succinate + NADH + H+ (R00713, EC 1.2.1.16). Catalysed by succinate-semialdehyde dehydrogenase / glutarate-semialdehyde dehydrogenase: P8A24_03515, P8A24_03770.
Succinate semialdehyde => Succinate. Succinate semialdehyde + NADP+ + H2O <=> Succinate + NADPH + H+ (R00714, EC 1.2.1.16, 1.2.1.79). Catalysed by succinate-semialdehyde dehydrogenase / glutarate-semialdehyde dehydrogenase: P8A24_03515, P8A24_03770.
L-Glutamate <=> Ammonia + 2-Oxoglutarate. L-Glutamate + NADP+ + H2O <=> 2-Oxoglutarate + Ammonia + NADPH + H+ (R00248, EC 1.4.1.4). Catalysed by glutamate dehydrogenase (NADP+): gdhA (P8A24_07740).
L-Glutamate => L-Glutamine. ATP + L-Glutamate + Ammonia <=> ADP + Orthophosphate + L-Glutamine (R00253, EC 6.3.1.2). Catalysed by glutamine synthetase: glnA (P8A24_05330), P8A24_05345.
L-Glutamine => Ammonia + L-Glutamate. L-Glutamine + H2O <=> L-Glutamate + Ammonia (R00256, EC 6.3.5.5). Catalysed by carbamoyl-phosphate synthase large subunit: carB (P8A24_07975).
L-Glutamine => Carbamoyl phosphate. 2 ATP + L-Glutamine + HCO3- + H2O <=> 2 ADP + Orthophosphate + L-Glutamate + Carbamoyl phosphate (R00575, EC 6.3.5.5). Catalysed by carbamoyl-phosphate synthase large subunit: carB.
L-Glutamine => D-Glucosamine 6-phosphate. L-Glutamine + D-Fructose 6-phosphate <=> L-Glutamate + D-Glucosamine 6-phosphate (R00768, EC 2.6.1.16). Catalysed by glutamine---fructose-6-phosphate transaminase (isomerizing): glmS (P8A24_02550).
L-Aspartate <=> Oxaloacetate. L-Aspartate + 2-Oxoglutarate <=> Oxaloacetate + L-Glutamate (R00355, EC 2.6.1.1). Catalysed by aspartate aminotransferase: P8A24_02290.
L-Aspartate => N6-(1,2-Dicarboxyethyl)-AMP. GTP + IMP + L-Aspartate <=> GDP + Orthophosphate + N6-(1,2-Dicarboxyethyl)-AMP (R01135, EC 6.3.4.4). Catalysed by adenylosuccinate synthase: P8A24_03170.
N6-(1,2-Dicarboxyethyl)-AMP => Fumarate. N6-(1,2-Dicarboxyethyl)-AMP <=> Fumarate + AMP (R01083, EC 4.3.2.2). Catalysed by adenylosuccinate lyase: purB (P8A24_03175).
L-Aspartate => N-Carbamoyl-L-aspartate. Carbamoyl phosphate + L-Aspartate <=> Orthophosphate + N-Carbamoyl-L-aspartate (R01397, EC 2.1.3.2). Catalysed by aspartate carbamoyltransferase catalytic subunit: pyrB (P8A24_07955), pyrB (P8A24_07990).
L-Aspartate => N-(L-Arginino)succinate. ATP + L-Citrulline + L-Aspartate <=> AMP + Diphosphate + N-(L-Arginino)succinate (R01954, EC 6.3.4.5). Catalysed by argininosuccinate synthase: P8A24_03160.
N-(L-Arginino)succinate => Fumarate. N-(L-Arginino)succinate <=> Fumarate + L-Arginine (R01086, EC 4.3.2.1). Catalysed by argininosuccinate lyase: argH (P8A24_03155).

This pathway is Alanine, aspartate and glutamate metabolism - Arcanobacterium wilhelmae.
KEGG pathway awl00250
Class: Metabolism > Amino acid metabolism
